# E1U7Q0
Organism: Rattus norvegicus (translated from human by orthology)
Identifier: E1U7Q0

Regulation collected from pathway and interaction resources:
1. Phosphorylation at Tyr171 by Cdkl5 [HPRD, KEA, PhosphoSite, SIGNOR; PMID 18691976, 16935860]